starch and sucrose metabolic pathway
Mus musculus, Rat Genome Database Pathway Ontology annotations

Those metabolic reactions involved in the synthesis, utilization and/or degradation of starch and sucrose, as depicted in the KEGG diagram. Starch is a polysaccharide produced by all green plants and is an important carbohydrate in the human diet. Sucrose, or the table sugar is a disaccharide of glucose and fructose that is produced by plants and cyanobacteria.

Identifier: PW:0000151
Parent terms: is a carbohydrate metabolic pathway
Evidence codes: IEA electronic annotation; ISO sequence orthology

Genes annotated directly: IEA from KEGG; ISO from SMPDB (14):
- Gpi1 (glucose-6-phosphate isomerase 1)
- Pygl (liver glycogen phosphorylase)
- Mgam (maltase-glucoamylase)
- Sis (sucrase isomaltase)
- Gbe1 (1,4-alpha-glucan branching enzyme 1)
- Gys2 (glycogen synthase 2)
- Pgm1 (phosphoglucomutase 1)
- Gck (glucokinase)
- Ugdh (UDP-glucose dehydrogenase)
- Agl (amylo-1,6-glucosidase, 4-alpha-glucanotransferase)
- Pgm2l1 (phosphoglucomutase 2-like 1)
- Ugp2 (UDP-glucose pyrophosphorylase 2)
- Gusb (glucuronidase, beta)
- Hk2 (hexokinase 2)

Genes annotated directly: IEA from KEGG (34):
- Amy1 (amylase 1, salivary)
- Amy2a4 (amylase 2a4)
- Enpp1 (ectonucleotide pyrophosphatase/phosphodiesterase 1)
- Enpp3 (ectonucleotide pyrophosphatase/phosphodiesterase 3)
- G6pc1 (glucose-6-phosphatase catalytic subunit 1)
- Gaa (glucosidase, alpha, acid)
- Ganc (glucosidase, alpha; neutral C)
- Gys1 (glycogen synthase 1, muscle)
- Hk1 (hexokinase 1)
- Hk3 (hexokinase 3)
- Hkdc1 (hexokinase domain containing 1)
- Kl (klotho)
- Mgam2-ps (maltase-glucoamylase 2, pseudogene)
- Pgm2 (phosphoglucomutase 2)
- Pygb (brain glycogen phosphorylase)
- Pygm (muscle glycogen phosphorylase)
- Treh (trehalase (brush-border membrane glycoprotein))
- Ugt1a1 (UDP glucuronosyltransferase 1 family, polypeptide A1)
- Ugt1a10 (UDP glycosyltransferase 1 family, polypeptide A10)
- Ugt1a2 (UDP glucuronosyltransferase 1 family, polypeptide A2)
- Ugt1a5 (UDP glucuronosyltransferase 1 family, polypeptide A5)
- Ugt1a6a (UDP glucuronosyltransferase 1 family, polypeptide A6A)
- Ugt1a6b (UDP glucuronosyltransferase 1 family, polypeptide A6B)
- Ugt1a7c (UDP glucuronosyltransferase 1 family, polypeptide A7C)
- Ugt1a9 (UDP glucuronosyltransferase 1 family, polypeptide A9)
- Ugt2a1 (UDP glucuronosyltransferase 2 family, polypeptide A1)
- Ugt2a2 (UDP glucuronosyltransferase 2 family, polypeptide A2)
- Ugt2a3 (UDP glucuronosyltransferase 2 family, polypeptide A3)
- Ugt2b1 (UDP glucuronosyltransferase 2 family, polypeptide B1)
- Ugt2b34 (UDP glucuronosyltransferase 2 family, polypeptide B34)
- Ugt2b36 (UDP glucuronosyltransferase 2 family, polypeptide B36)
- Ugt2b38 (UDP glucuronosyltransferase 2 family, polypeptide B38)
- Ugt2b5 (UDP glucuronosyltransferase 2 family, polypeptide B5)
- Uxs1 (UDP-glucuronate decarboxylase 1)
